Peptidoglycan biosynthesis in Halovulum marinum

Class: Cell wall biogenesis. Proteins placed by automatic annotation (unreviewed entries).

Member: D-alanine--D-alanine ligase (EC 6.3.2.4). Genes: ddl (GE300_13215, A0A6L5Z3A2)
  2 D-alanine + ATP = D-alanyl-D-alanine + ADP + phosphate + H(+) [RHEA:11224]
Member: UDP-N-acetylmuramate dehydrogenase (EC 1.3.1.98). Genes: murB (GE300_13220, A0A6L5Z1W9)
  UDP-N-acetyl-alpha-D-muramate + NADP(+) = UDP-N-acetyl-3-O-(1-carboxyvinyl)-alpha-D-glucosamine + NADPH + H(+) [RHEA:12248]
Member: glutamate racemase (EC 5.1.1.3). Genes: murI (GE300_10365, A0A6L5Z0D9)
  L-glutamate = D-glutamate [RHEA:12813]
Member: UDP-N-acetylmuramoyl-L-alanine--D-glutamate ligase (EC 6.3.2.9). Genes: murD (GE300_09295, A0A6L5YZZ7)
  UDP-N-acetyl-alpha-D-muramoyl-L-alanine + D-glutamate + ATP = UDP-N-acetyl-alpha-D-muramoyl-L-alanyl-D-glutamate + ADP + phosphate + H(+) [RHEA:16429]
Member: UDP-N-acetylglucosamine 1-carboxyvinyltransferase (EC 2.5.1.7). Genes: murA (GE300_16050, A0A6L5Z4Z7)
  phosphoenolpyruvate + UDP-N-acetyl-alpha-D-glucosamine = UDP-N-acetyl-3-O-(1-carboxyvinyl)-alpha-D-glucosamine + phosphate [RHEA:18681]
Member: UDP-N-acetylmuramate--L-alanine ligase (EC 6.3.2.8). Genes: murC (GE300_13235, A0A6L5Z2R7)
  UDP-N-acetyl-alpha-D-muramate + L-alanine + ATP = UDP-N-acetyl-alpha-D-muramoyl-L-alanine + ADP + phosphate + H(+) [RHEA:23372]
Member: UDP-N-acetylmuramoyl-L-alanyl-D-glutamate--2,6-diaminopimelate ligase (EC 6.3.2.13). Genes: murE (GE300_09275, A0A6L5Z1D4)
  UDP-N-acetyl-alpha-D-muramoyl-L-alanyl-D-glutamate + meso-2,6-diaminopimelate + ATP = UDP-N-acetyl-alpha-D-muramoyl-L-alanyl-gamma-D-glutamyl-meso-2,6-diaminopimelate + ADP + phosphate + H(+) [RHEA:23676]
Member: peptidoglycan glycosyltransferase (EC 2.4.99.28). Genes: rodA (GE300_00530, A0A6L5YV13), pbpC (GE300_01700, A0A6L5YWL3), GE300_05420 (A0A6L5YXK6), GE300_12840 (A0A6L5Z344), mtgA (GE300_18520, A0A6L5Z588)
  [GlcNAc-(1->4)-Mur2Ac(oyl-L-Ala-gamma-D-Glu-L-Lys-D-Ala-D-Ala)](n)-di-trans,octa-cis-undecaprenyl diphosphate + beta-D-GlcNAc-(1->4)-Mur2Ac(oyl-L-Ala-gamma-D-Glu-L-Lys-D-Ala-D-Ala)-di-trans,octa-cis-undecaprenyl diphosphate = [GlcNAc-(1->4)-Mur2Ac(oyl-L-Ala-gamma-D-Glu-L-Lys-D-Ala-D-Ala)](n+1)-di-trans,octa-cis-undecaprenyl diphosphate + di-trans,octa-cis-undecaprenyl diphosphate + H(+) [RHEA:23708]
Member: UDP-N-acetylmuramoyl-tripeptide--D-alanyl-D-alanine ligase (EC 6.3.2.10). Genes: murF (GE300_09280, A0A6L5Z175)
  D-alanyl-D-alanine + UDP-N-acetyl-alpha-D-muramoyl-L-alanyl-gamma-D-glutamyl-meso-2,6-diaminopimelate + ATP = UDP-N-acetyl-alpha-D-muramoyl-L-alanyl-gamma-D-glutamyl-meso-2,6-diaminopimeloyl-D-alanyl-D-alanine + ADP + phosphate + H(+) [RHEA:28374]
Member: phospho-N-acetylmuramoyl-pentapeptide-transferase (EC 2.7.8.13). Genes: mraY (GE300_09285, A0A6L5YZR3)
  UDP-N-acetyl-alpha-D-muramoyl-L-alanyl-gamma-D-glutamyl-meso-2,6-diaminopimeloyl-D-alanyl-D-alanine + di-trans,octa-cis-undecaprenyl phosphate = di-trans,octa-cis-undecaprenyl diphospho-N-acetyl-alpha-D-muramoyl-L-alanyl-D-glutamyl-meso-2,6-diaminopimeloyl-D-alanyl-D-alanine + UMP [RHEA:28386]
Member: undecaprenyldiphospho-muramoylpentapeptide beta-N-acetylglucosaminyltransferase (EC 2.4.1.227). Genes: murG (GE300_13240, A0A6L5Z3C8)
  di-trans,octa-cis-undecaprenyl diphospho-N-acetyl-alpha-D-muramoyl-L-alanyl-D-glutamyl-meso-2,6-diaminopimeloyl-D-alanyl-D-alanine + UDP-N-acetyl-alpha-D-glucosamine = di-trans,octa-cis-undecaprenyl diphospho-[N-acetyl-alpha-D-glucosaminyl-(1->4)]-N-acetyl-alpha-D-muramoyl-L-alanyl-D-glutamyl-meso-2,6-diaminopimeloyl-D-alanyl-D-alanine + UDP + H(+) [RHEA:31227]
Other members. Genes: GE300_00735 (A0A6L5YV35), GE300_09490 (A0A6L5YZV1), GE300_10440 (A0A6L5Z0L0), murJ (GE300_07985, A0A6L5Z0Q8), GE300_13180 (A0A6L5Z225), GE300_13945 (A0A6L5Z2A7), GE300_13955 (A0A6L5Z3P8), GE300_16415 (A0A6L5Z561), GE300_22695 (A0A6L5Z714)
